# Protein homeostasis > ubiquitin-proteasome system > ubiquitin-fold protein deconjugation > ubiquitin deconjugation > OTU deubiquitinase activities

Organism: Solanum lycopersicum
Source: MapMan bin assignment (MapMan store resource 539)

Protein homeostasis > ubiquitin-proteasome system > ubiquitin-fold protein deconjugation > ubiquitin deconjugation > OTU deubiquitinase activities > deubiquitinase (OTU1) (1):
- LOC101267016 (OVARIAN TUMOR DOMAIN-containing deubiquitinating enzyme 1)

Protein homeostasis > ubiquitin-proteasome system > ubiquitin-fold protein deconjugation > ubiquitin deconjugation > OTU deubiquitinase activities > deubiquitinase (OTU2) (1):
- LOC101248409 (OVARIAN TUMOR DOMAIN-containing deubiquitinating enzyme 2)

Protein homeostasis > ubiquitin-proteasome system > ubiquitin-fold protein deconjugation > ubiquitin deconjugation > OTU deubiquitinase activities > deubiquitinase (OTU3-4) (1):
- LOC101256027 (OVARIAN TUMOR DOMAIN-containing deubiquitinating enzyme 3)

Protein homeostasis > ubiquitin-proteasome system > ubiquitin-fold protein deconjugation > ubiquitin deconjugation > OTU deubiquitinase activities > deubiquitinase (OTU5) (1):
Solyc04g053080

Protein homeostasis > ubiquitin-proteasome system > ubiquitin-fold protein deconjugation > ubiquitin deconjugation > OTU deubiquitinase activities > deubiquitinase (OTU6-12) (8):
LOC101248175, LOC101252879, LOC101253195, LOC101253373, LOC101253803, LOC101264788, LOC101267440, Solyc11g069810

Identifier: 19.2.3.1.2
Parent bin: Protein homeostasis > ubiquitin-proteasome system > ubiquitin-fold protein deconjugation > ubiquitin deconjugation
Child terms with annotated genes: Protein homeostasis > ubiquitin-proteasome system > ubiquitin-fold protein deconjugation > ubiquitin deconjugation > OTU deubiquitinase activities > deubiquitinase (OTU1) (1); Protein homeostasis > ubiquitin-proteasome system > ubiquitin-fold protein deconjugation > ubiquitin deconjugation > OTU deubiquitinase activities > deubiquitinase (OTU2) (1); Protein homeostasis > ubiquitin-proteasome system > ubiquitin-fold protein deconjugation > ubiquitin deconjugation > OTU deubiquitinase activities > deubiquitinase (OTU3-4) (1); Protein homeostasis > ubiquitin-proteasome system > ubiquitin-fold protein deconjugation > ubiquitin deconjugation > OTU deubiquitinase activities > deubiquitinase (OTU5) (1); Protein homeostasis > ubiquitin-proteasome system > ubiquitin-fold protein deconjugation > ubiquitin deconjugation > OTU deubiquitinase activities > deubiquitinase (OTU6-12) (8)
